Chorismate biosynthesis in Vagococcus humatus

Class: Metabolic intermediate biosynthesis. Proteins placed by automatic annotation (unreviewed entries).

Sub-pathway: chorismate from D-erythrose 4-phosphate and phosphoenolpyruvate
Step 2 of 7: 3-dehydroquinate synthase (EC 4.2.3.4). Genes: aroB (C7P63_00905, A0A3S0AE86)
  7-phospho-2-dehydro-3-deoxy-D-arabino-heptonate = 3-dehydroquinate + phosphate [RHEA:21968]
Step 3 of 7: 3-dehydroquinate dehydratase (EC 4.2.1.10). Genes: aroD (C7P63_00515, A0A3R9YD36)
  3-dehydroquinate = 3-dehydroshikimate + H2O [RHEA:21096]
Step 4 of 7: shikimate dehydrogenase (NADP(+)) (EC 1.1.1.25). Genes: aroE (C7P63_00895, A0A3S0A5V6)
  shikimate + NADP(+) = 3-dehydroshikimate + NADPH + H(+) [RHEA:17737]
Step 5 of 7: shikimate kinase (EC 2.7.1.71). Genes: aroK (C7P63_06285, A0A429Z6T1)
  shikimate + ATP = 3-phosphoshikimate + ADP + H(+) [RHEA:13121]
Step 6 of 7: 3-phosphoshikimate 1-carboxyvinyltransferase (EC 2.5.1.19). Genes: aroA (C7P63_00910, A0A3S0GE26)
  3-phosphoshikimate + phosphoenolpyruvate = 5-O-(1-carboxyvinyl)-3-phosphoshikimate + phosphate [RHEA:21256]
Step 7 of 7: chorismate synthase (EC 4.2.3.5). Genes: aroC (C7P63_06280, A0A3R9YJR6)
  5-O-(1-carboxyvinyl)-3-phosphoshikimate = chorismate + phosphate [RHEA:21020]
